L-histidine degradation into L-glutamate in Flavobacterium enshiense DK69

Class: Amino-acid degradation. Proteins placed by automatic annotation (unreviewed entries).

Sub-pathway: N-formimidoyl-L-glutamate from L-histidine
Step 1 of 3: histidine ammonia-lyase (EC 4.3.1.3). Genes: Q767_08970 (V6S1U4)
  L-histidine = trans-urocanate + NH4(+) [RHEA:21232]
Step 2 of 3: urocanate hydratase (EC 4.2.1.49). Genes: Q767_05350 (V6SG93)
  4-imidazolone-5-propanoate = trans-urocanate + H2O [RHEA:13101]
Step 3 of 3: imidazolonepropionase (EC 3.5.2.7). Genes: hutI (Q767_03460, V6SK59)
  4-imidazolone-5-propanoate + H2O = N-formimidoyl-L-glutamate [RHEA:23660]
